phosphatidylglycerol biosynthesis I (plastidic)

Organism: Camptotheca acuminata
Source: CacuminataCyc enzyme list, placed on PMN pathways by enzyme name (computationally predicted pathway/genome database)

Identifier: PWY4FS-7
Pathway class: Phosphatidylglycerol Biosynthesis
Sub-pathways: CDP-diacylglycerol biosynthesis II
Evidence in the reference record: computational

Summary (from the reference record of this pathway):
This pathway occurs in the plastid. Plastid envelop and thylakoid membranes are predominated by glycolipids. Phosphatidylglycerol is the the only phospholipid found in chloroplast thylakoids, and is critical for the structural and functional integrity of the thylakoid membranes. In this pathway, phosphatidylglycerol is assembled de novo from the newly synthesized fatty acids (acyl-ACPs) within the plastid. It is also referred as the prokaryotic pathway. In Arabidopsis, this pathway accounts for about 85% of phosphatidylglycerol in the plastid.

Steps:
[CDP-diacylglycerol biosynthesis II]
1. glycerone phosphate + NAD(P)H + H+ => sn-glycerol 3-phosphate + NAD(P)+ (EC 1.1.1.94; GLYC3PDEHYDROGBIOSYN-RXN)
   no enzyme is linked to this step in the database
2. an acyl-[acyl-carrier protein] + sn-glycerol 3-phosphate => a 2-lysophosphatidate + a soluble [acyl-carrier protein] (EC 2.3.1.15; RXN-10462)
   enzyme: acyl-acp:sn-glycerol-3-phosphate 1-O-acyltransferase, encoded by CACGENE08767, CACGENE26506, CACGENE26606, CACGENE11931, CACGENE12488, CACGENE15419, CACGENE18737, CACGENE20187, CACGENE02533, CACGENE22230, CACGENE03040, CACGENE22850, CACGENE06436
3. a 2-lysophosphatidate + an acyl-[acyl-carrier protein] => a phosphatidate + a soluble [acyl-carrier protein] (EC 2.3.1.51; 1-ACYLGLYCEROL-3-P-ACYLTRANSFER-RXN)
   no enzyme is linked to this step in the database
4. CTP + a phosphatidate + H+ => a CDP-diacylglycerol + diphosphate (EC 2.7.7.41; CDPDIGLYSYN-RXN)
   enzyme: CTP:phosphatidate cytidyltransferase, encoded by CACGENE17879, CACGENE19397, CACGENE01553, CACGENE02067, CACGENE02068, CACGENE03537, CACGENE06686
5. a CDP-diacylglycerol + sn-glycerol 3-phosphate => CMP + a phosphatidylglycerophosphate + H+ (EC 2.7.8.5; PHOSPHAGLYPSYN-RXN)
   enzyme: phosphatidylglycerophosphate synthase, encoded by CACGENE18823, CACGENE06364
6. a phosphatidylglycerophosphate + H2O => a phosphatidylglycerol + phosphate (EC 3.1.3.27; PGPPHOSPHA-RXN)
   enzyme: phosphatidylglycerophosphatase, encoded by CACGENE01900

Genes (23): CACGENE08767, CACGENE26506, CACGENE26606, CACGENE11931, CACGENE12488, CACGENE15419, CACGENE18737, CACGENE20187, CACGENE02533, CACGENE22230, CACGENE03040, CACGENE22850, CACGENE06436, CACGENE17879, CACGENE19397, CACGENE01553, CACGENE02067, CACGENE02068, CACGENE03537, CACGENE06686, CACGENE18823, CACGENE06364, CACGENE01900
